Lipoprotein biosynthesis (signal peptide cleavage) in Aeribacillus pallidus

Class: Protein modification. Proteins placed by automatic annotation (unreviewed entries).

Other members. Genes: lspA (AZI98_11735, A0A165X8C7)
